Carbohydrate metabolism > starch metabolism > biosynthesis > starch branching enzyme
Oryza sativa ssp. indica, MapMan bin assignment (PLAZA 5.0)

Identifier: 3.2.2.5
Parent bin: Carbohydrate metabolism > starch metabolism > biosynthesis

Genes assigned to this bin (4):
OsR498G0203981600.01 OsR498G0408518200.01 OsR498G0612442200.01 OsR498G0613332800.01
